DNA strand Elongation

Organism: Fraxinus excelsior (European ash)
Source: Plant Reactome R-FEX-9675823; GO: DNA strand elongation involved in DNA replication (GO:0006271)

Inferred computationally, by protein orthology, from the curated rice pathway; names of forms and residue numbers follow that pathway's proteins.

Part of: Synthesis of DNA
Sub-pathways:
- Lagging strand synthesis
- Leading strand synthesis

Participating genes (sub-pathways included) (15): FRAEX38873_v2_000050550, FRAEX38873_v2_000099370, FRAEX38873_v2_000137950, FRAEX38873_v2_000171340, FRAEX38873_v2_000172810, FRAEX38873_v2_000175620, FRAEX38873_v2_000225990, FRAEX38873_v2_000226050, FRAEX38873_v2_000243680, FRAEX38873_v2_000254790, FRAEX38873_v2_000263920, FRAEX38873_v2_000278750, FRAEX38873_v2_000303130, FRAEX38873_v2_000317130, FRAEX38873_v2_000336580